Glycine, serine and threonine metabolism - Rhodococcus oxybenzonivorans
KEGG pathway roz00260
Organism: Rhodococcus oxybenzonivorans (Prokaryotes > Bacteria > Actinomycetota > Rhodococcus)
Projected from a reference pathway through KEGG orthologs, so not all of it need apply to this organism.
Class: Metabolism > Amino acid metabolism

Serine is derived from 3-phospho-D-glycerate, an intermediate of glycolysis, and glycine is derived from serine. Threonine is an essential amino acid, which animals cannot synthesize. In bacteria and plants, threonine is derived from aspartate.

[Threonine biosynthesis, aspartate => homoserine => threonine (module M00018, complete in this genome)]
1) L-Aspartate => 4-Phospho-L-aspartate. ATP + L-Aspartate <=> ADP + 4-Phospho-L-aspartate (R00480, EC 2.7.2.4). Catalysed by aspartate kinase: CBI38_03150.
2) 4-Phospho-L-aspartate => L-Aspartate 4-semialdehyde. L-Aspartate 4-semialdehyde + Orthophosphate + NADP+ <=> 4-Phospho-L-aspartate + NADPH + H+ (R02291, EC 1.2.1.11). Catalysed by aspartate-semialdehyde dehydrogenase: CBI38_03155.
3) L-Aspartate 4-semialdehyde <=> L-Homoserine. L-Homoserine + NAD+ <=> L-Aspartate 4-semialdehyde + NADH + H+ (R01773, EC 1.1.1.3). Catalysed by homoserine dehydrogenase: CBI38_10540. Alternatively: L-Homoserine + NADP+ <=> L-Aspartate 4-semialdehyde + NADPH + H+ (R01775, EC 1.1.1.3). Catalysed by homoserine dehydrogenase: CBI38_10540.
4) L-Homoserine => O-Phospho-L-homoserine. ATP + L-Homoserine <=> ADP + O-Phospho-L-homoserine (R01771, EC 2.7.1.39). Catalysed by homoserine kinase: CBI38_10550.
5) O-Phospho-L-homoserine => L-Threonine. O-Phospho-L-homoserine + H2O <=> L-Threonine + Orthophosphate (R01466, EC 4.2.3.1). Catalysed by threonine synthase: CBI38_10545.

[Ectoine biosynthesis, aspartate => ectoine (module M00033, complete in this genome)]
1) L-Aspartate => 4-Phospho-L-aspartate. Reaction R00480 (CBI38_03150), as in step 1 of module M00018.
2) 4-Phospho-L-aspartate => L-Aspartate 4-semialdehyde. Reaction R02291 (CBI38_03155), as in step 2 of module M00018.
3) L-Aspartate 4-semialdehyde => L-2,4-Diaminobutanoate. L-Glutamate + L-Aspartate 4-semialdehyde <=> 2-Oxoglutarate + L-2,4-Diaminobutanoate (R06977, EC 2.6.1.76). Catalysed by diaminobutyrate-2-oxoglutarate transaminase: CBI38_11320, CBI38_21295, CBI38_28575.
4) L-2,4-Diaminobutanoate => N(gamma)-Acetyldiaminobutyrate. L-2,4-Diaminobutanoate + Acetyl-CoA <=> N(gamma)-Acetyldiaminobutyrate + CoA (R06978, EC 2.3.1.178). Catalysed by L-2,4-diaminobutyric acid acetyltransferase: CBI38_11325.
5) N(gamma)-Acetyldiaminobutyrate => Ectoine. N(gamma)-Acetyldiaminobutyrate <=> H2O + Ectoine (R06979, EC 4.2.1.108). Catalysed by L-ectoine synthase: ectC (CBI38_11315).

[Serine biosynthesis, glycerate-3P => serine (module M00020, complete in this genome)]
1) 3-Phospho-D-glycerate <=> 3-Phosphonooxypyruvate. 3-Phospho-D-glycerate + NAD+ <=> 3-Phosphonooxypyruvate + NADH + H+ (R01513, EC 1.1.1.95). Catalysed by D-3-phosphoglycerate dehydrogenase / 2-oxoglutarate reductase: CBI38_18330, CBI38_36030.
2) 3-Phosphonooxypyruvate <=> O-Phospho-L-serine. O-Phospho-L-serine + 2-Oxoglutarate <=> 3-Phosphonooxypyruvate + L-Glutamate (R04173, EC 2.6.1.52). Catalysed by phosphoserine aminotransferase: CBI38_06545.
3) O-Phospho-L-serine => L-Serine. O-Phospho-L-serine + H2O <=> L-Serine + Orthophosphate (R00582, EC 3.1.3.3). Catalysed by phosphoserine phosphatase: CBI38_18545.

[Betaine biosynthesis, choline => betaine (module M00555, complete in this genome)]
1) Choline => Betaine aldehyde. Choline + Acceptor <=> Betaine aldehyde + Reduced acceptor (R01025, EC 1.1.99.1). Catalysed by choline dehydrogenase: CBI38_34485.
2) Betaine aldehyde => Betaine. Betaine aldehyde + NAD+ + H2O <=> Betaine + NADH + 2 H+ (R02565, EC 1.2.1.8). Catalysed by betaine-aldehyde dehydrogenase: CBI38_26305, CBI38_31985, CBI38_34475. Alternatively: Betaine aldehyde + NADP+ + H2O <=> Betaine + NADPH + 2 H+ (R02566, EC 1.2.1.8). Catalysed by betaine-aldehyde dehydrogenase: CBI38_26305, CBI38_31985, CBI38_34475.

[Glycine cleavage system (module M00621, complete in this genome)]
1) Glycine + Lipoylprotein <=> [Protein]-S8-aminomethyldihydrolipoyllysine + CO2 (R03425, EC 1.4.4.2). Catalysed by glycine cleavage system P protein (glycine dehydrogenase): CBI38_13315.
2) [Protein]-S8-aminomethyldihydrolipoyllysine + Tetrahydrofolate <=> Dihydrolipoylprotein + 5,10-Methylenetetrahydrofolate + Ammonia (R04125, EC 2.1.2.10). Catalysed by glycine cleavage system T protein (aminomethyltransferase): CBI38_12130.
3) Dihydrolipoylprotein => Lipoylprotein. Dihydrolipoylprotein + NAD+ <=> Lipoylprotein + NADH + H+ (R03815, EC 1.8.1.4). Catalysed by dihydrolipoyl dehydrogenase: CBI38_07445, CBI38_22310, CBI38_29245.
4) From the substrate of step 2: Glycine + Tetrahydrofolate => Ammonia + 5,10-Methylenetetrahydrofolate. Glycine + Tetrahydrofolate + NAD+ <=> 5,10-Methylenetetrahydrofolate + Ammonia + CO2 + NADH + H+ (R01221, EC 1.4.1.27). Catalysed by glycine cleavage system P protein (glycine dehydrogenase): CBI38_13315; dihydrolipoyl dehydrogenase: CBI38_07445, CBI38_22310, CBI38_29245; glycine cleavage system T protein (aminomethyltransferase): CBI38_12130; glycine cleavage system H protein: CBI38_13290, CBI38_23450.

[Cysteine biosynthesis, homocysteine + serine => cysteine (module M00338, complete in this genome)]
1) L-Serine + L-Homocysteine => L-Cystathionine. L-Serine + L-Homocysteine <=> L-Cystathionine + H2O (R01290, EC 4.2.1.22). Catalysed by cystathionine beta-synthase: CBI38_01525, CBI38_22100.
2) L-Cystathionine <=> L-Cysteine. L-Cystathionine + H2O <=> L-Cysteine + Ammonia + 2-Oxobutanoate (R01001, EC 4.4.1.1). Catalysed by cystathionine gamma-lyase: CBI38_18250.

[Betaine degradation, bacteria, betaine => pyruvate (module M00975, partly present)]
1) Betaine => N,N-Dimethylglycine. Reaction R13016. No gene is listed for this step.
2) N,N-Dimethylglycine => Sarcosine. N,N-Dimethylglycine + Tetrahydrofolate + Oxygen <=> Sarcosine + 5,10-Methylenetetrahydrofolate + Hydrogen peroxide (R01564, EC 1.5.3.10). Catalysed by dimethylglycine oxidase: CBI38_23385.
3) Sarcosine => Glycine. Sarcosine + H2O + Oxygen <=> Glycine + Formaldehyde + Hydrogen peroxide (R00610, EC 1.5.3.1). Catalysed by sarcosine oxidase, subunit alpha: CBI38_23425; sarcosine oxidase, subunit beta: CBI38_23415; sarcosine oxidase, subunit delta: CBI38_23420; sarcosine oxidase, subunit gamma: CBI38_23430. Alternatively: Sarcosine + Tetrahydrofolate + Oxygen <=> Glycine + 5,10-Methylenetetrahydrofolate + Hydrogen peroxide (R12967, EC 1.5.3.24). Catalysed by sarcosine oxidase, subunit alpha: CBI38_23425; sarcosine oxidase, subunit beta: CBI38_23415; sarcosine oxidase, subunit delta: CBI38_23420; sarcosine oxidase, subunit gamma: CBI38_23430.
4) Glycine <=> L-Serine. 5,10-Methylenetetrahydrofolate + Glycine + H2O <=> Tetrahydrofolate + L-Serine (R00945, EC 2.1.2.1). Catalysed by glycine hydroxymethyltransferase: CBI38_22020, CBI38_23410.
5) L-Serine => Pyruvate. L-Serine <=> Pyruvate + Ammonia (R00220, EC 4.3.1.17, 4.3.1.19). Catalysed by L-serine dehydratase: CBI38_23455; threonine dehydratase: CBI38_08320, CBI38_12555, CBI38_22085.

[Further reactions]
* Ectoine => 5-Hydroxyectoine. Ectoine + 2-Oxoglutarate + Oxygen <=> 5-Hydroxyectoine + Succinate + CO2 (R08050, EC 1.14.11.55). Catalysed by ectoine hydroxylase: CBI38_04230, CBI38_28570.
* Aminoacetone => Methylglyoxal. Aminoacetone + H2O + Oxygen <=> Methylglyoxal + Ammonia + Hydrogen peroxide (R02529, EC 1.4.3.21, 1.4.3.4). Catalysed by monoamine oxidase: CBI38_09095; primary-amine oxidase: CBI38_04620, CBI38_29510.
* L-Threonine => 2-Oxobutanoate. L-Threonine <=> 2-Oxobutanoate + Ammonia (R00996, EC 4.3.1.19). Catalysed by threonine dehydratase: CBI38_08320, CBI38_12555, CBI38_22085.
* L-Serine => L-Cysteine. L-Serine + Hydrogen sulfide <=> L-Cysteine + H2O (R00891, EC 4.2.1.22). Catalysed by cystathionine beta-synthase: CBI38_01525, CBI38_22100.
* L-Serine => Phosphatidylserine. CDP-diacylglycerol + L-Serine <=> CMP + Phosphatidylserine (R01800, EC 2.7.8.8). Catalysed by CDP-diacylglycerol---serine O-phosphatidyltransferase: CBI38_07345.
* L-Serine => L-Tryptophan. L-Serine + Indoleglycerol phosphate <=> L-Tryptophan + D-Glyceraldehyde 3-phosphate + H2O (R02722, EC 4.2.1.20). Catalysed by tryptophan synthase alpha chain: CBI38_12825; tryptophan synthase beta chain: CBI38_12820.
* D-Glycerate => 2-Phospho-D-glycerate. D-Glycerate + ATP <=> 2-Phospho-D-glycerate + ADP (R08572, EC 2.7.1.165). Catalysed by glycerate 2-kinase: CBI38_06265, CBI38_25165.
* 2-Phospho-D-glycerate <=> 3-Phospho-D-glycerate (R01518, EC 5.4.2.11). Catalysed by 2,3-bisphosphoglycerate-dependent phosphoglycerate mutase: CBI38_07755.

[Compounds on the reference map, across all species]
CO2; Ammonia; Pyruvate; Glycine; Glyoxylate; L-Aspartate; L-Serine; L-Tryptophan; L-Cysteine; Tetrahydrofolate; 2-Oxobutanoate; Choline; 5,10-Methylenetetrahydrofolate; Hydroxypyruvate; L-Threonine; 3-Phospho-D-glycerate; Sarcosine; D-Glycerate; L-Homoserine; Creatine; 5-Aminolevulinate; L-Aspartate 4-semialdehyde; Methylglyoxal; Betaine aldehyde; Guanidinoacetate; 2-Phospho-D-glycerate; Betaine; D-Serine; 1,3-Diaminopropane; O-Phospho-L-serine; N,N-Dimethylglycine; O-Phospho-L-homoserine; [Protein]-S8-aminomethyldihydrolipoyllysine; Aminoacetone; Lipoylprotein; L-Cystathionine; Phosphatidylserine; Dihydrolipoylprotein; 4-Phospho-L-aspartate; (R)-1-Aminopropan-2-ol; 3-Phosphonooxypyruvate; L-2,4-Diaminobutanoate; L-2-Amino-3-oxobutanoic acid; L-Allothreonine; Ectoine; N(gamma)-Acetyldiaminobutyrate; 5-Hydroxyectoine; N(alpha)-Acetyl-L-2,4-diaminobutyrate

[Modules complete in this genome]
* Serine biosynthesis, glycerate-3P => serine (M00020)
* Ectoine biosynthesis, aspartate => ectoine (M00033)
* Cysteine biosynthesis, homocysteine + serine => cysteine (M00338)
* Threonine biosynthesis, aspartate => homoserine => threonine (M00018)
* Betaine biosynthesis, choline => betaine (M00555)
* Glycine cleavage system (M00621)

[Related pathways]
* Glycolysis / Gluconeogenesis; Citrate cycle (TCA cycle); Purine metabolism; Alanine, aspartate and glutamate metabolism; Cysteine and methionine metabolism; Valine, leucine and isoleucine biosynthesis; Lysine biosynthesis; Arginine and proline metabolism; Cyanoamino acid metabolism; D-Amino acid metabolism; Glycerophospholipid metabolism; Pyruvate metabolism; Glyoxylate and dicarboxylate metabolism; Propanoate metabolism; Methane metabolism; Porphyrin metabolism; Sulfur metabolism
